# Lgi1
Organism: Rattus norvegicus (translated from human by orthology)
Evidence: text mining, prediction, high-throughput screens or automatic expansion of pathway diagrams; not curated as such by hand
Identifier: Q8K4Y5
Protein name: Leucine-rich glioma-inactivated protein 1

Text-mined or predicted regulation:
Arx (Homeobox protein ARX) induces transcription of Lgi1 [ExTRI; PMID 22355284]
Ets2 induces transcription of Lgi1 [ExTRI; PMID 22355284]
Prdm14 regulates transcription of Lgi1 [PAZAR, DoRothEA confidence D; PMID 20953172]
Transcription factors without a cited paper, each regulates transcription of Lgi1: A0A8I5ZMQ8 [JASPAR, PAZAR, DoRothEA confidence C]; Eomes [ReMap, DoRothEA confidence D]; Ets1, Foxa1, Gata3, Mitf, Tfap2c [PAZAR, DoRothEA confidence D]; Lef1 [JASPAR, ReMap, DoRothEA confidence C]